# Benzoate degradation - Pseudobutyrivibrio xylanivorans
KEGG pathway pxv00362
Organism: Pseudobutyrivibrio xylanivorans (Prokaryotes > Bacteria > Clostridia > Pseudobutyrivibrio)
Genes are placed on KEGG's reference pathway by orthology. The organism may not use every step.
Class: Metabolism > Xenobiotics biodegradation and metabolism

[Reactions]
* 4-Hydroxy-2-oxopentanoate => Acetaldehyde + Pyruvate. Acetaldehyde + Pyruvate <=> 4-Hydroxy-2-oxopentanoate (R00750, EC 4.1.3.39). Catalysed by 4-hydroxy 2-oxovalerate aldolase: FXF36_03200, FXF36_03305, FXF36_13160.
* 2-Carboxy-2,5-dihydro-5-oxofuran-2-acetate <=> 2-Oxo-2,3-dihydrofuran-5-acetate. 2-Carboxy-2,5-dihydro-5-oxofuran-2-acetate <=> 2-Oxo-2,3-dihydrofuran-5-acetate + CO2 (R03470, EC 4.1.1.44). Catalysed by 4-carboxymuconolactone decarboxylase: FXF36_16080.
* (S)-3-Hydroxybutanoyl-CoA => Acetoacetyl-CoA. (S)-3-Hydroxybutanoyl-CoA + NADP+ <=> Acetoacetyl-CoA + NADPH + H+ (R01976, EC 1.1.1.157). Catalysed by 3-hydroxybutyryl-CoA dehydrogenase: FXF36_02135.
* Acetoacetyl-CoA => Acetyl-CoA. 2 Acetyl-CoA <=> CoA + Acetoacetyl-CoA (R00238, EC 2.3.1.9). Catalysed by acetyl-CoA C-acetyltransferase: FXF36_02140.
* Glutaconyl-1-CoA => Crotonoyl-CoA. Glutaconyl-1-CoA <=> Crotonoyl-CoA + CO2 (R03028, EC 1.3.8.6, 7.2.4.5). Catalysed by carboxybiotin decarboxylase: FXF36_12710; glutaconyl-CoA/methylmalonyl-CoA decarboxylase subunit gamma: FXF36_12715; glutaconyl-CoA/methylmalonyl-CoA decarboxylase subunit delta: FXF36_12720.
